MapMan bin: Photosynthesis > photophosphorylation > photosystem II > PS-II complex > component PsbH
Species: Spirodela polyrhiza
Database: MapMan bin assignment (MapMan store resource 545)
Identifier: 1.1.1.2.3
Parent bin: Photosynthesis > photophosphorylation > photosystem II > PS-II complex

Genes assigned to this bin (2):
- spipo0g0186500
- yp_004769657.1
